Mureine biosynthesis in Candidatus Nitricoxidivorans perseverans

Genome GCA_030246985.1 (Betaproteobacteria); 11 of 11 orthologous groups present.

- MurA, UDP-N-acetylglucosamine enolpyruvyl transferase (COG0766; EC 2.5.1.7): OHM77_06765 (WIM06963.1, 416 aa)
  phosphoenolpyruvate + UDP-N-acetyl-alpha-D-glucosamine = UDP-N-acetyl-3-O-(1-carboxyvinyl)-alpha-D-glucosamine + phosphate
- MurB, UDP-N-acetylmuramate dehydrogenase (COG0812; 1.3.1.98): OHM77_12020 (WIM05396.1, 296 aa)
  UDP-N-acetyl-alpha-D-muramate + NADP(+) = UDP-N-acetyl-3-O-(1-carboxyvinyl)-alpha-D-glucosamine + NADPH + H(+)
- MurC, UDP-N-acetylmuramate-alanine ligase (COG0773; EC 6.3.2.8): OHM77_09115 (WIM04861.1, 446 aa), OHM77_12015 (WIM05395.1, 467 aa)
  UDP-N-acetyl-alpha-D-muramate + L-alanine + ATP = UDP-N-acetyl-alpha-D-muramoyl-L-alanine + ADP + phosphate + H(+)
- MurD, UDP-N-acetylmuramoylalanine-D-glutamate ligase (COG0771; EC 6.3.2.9): OHM77_12000 (WIM05393.1, 448 aa)
  UDP-N-acetyl-alpha-D-muramoyl-L-alanine + D-glutamate + ATP = UDP-N-acetyl-alpha-D-muramoyl-L-alanyl-D-glutamate + ADP + phosphate + H(+)
- MurE, UDP-N-acetylmuramyl tripeptide synthase (COG0769; EC 6.3.2.13): OHM77_11990 (WIM05391.1, 816 aa)
  UDP-N-acetyl-alpha-D-muramoyl-L-alanyl-D-glutamate + meso-2,6-diaminopimelate + ATP = UDP-N-acetyl-alpha-D-muramoyl-L-alanyl-gamma-D-glutamyl-meso-2,6-diaminopimelate + ADP + phosphate + H(+)
- MurF, UDP-N-acetylmuramyl pentapeptide synthase (COG0770; EC 6.3.2.10): OHM77_11990 (WIM05391.1, 816 aa)
  UDP-N-acetyl-alpha-D-muramoyl-L-alanyl-gamma-D-glutamyl-L-lysine + D-alanyl-D-alanine + ATP = UDP-N-acetyl-alpha-D-muramoyl-L-alanyl-gamma-D-glutamyl-L-lysyl-D-alanyl-D-alanine + ADP + phosphate + H(+)
- Rfe, UDP-N-acetylmuramyl pentapeptide phosphotransferase/UDP-N-acetylglucosamine-1-phosphate transferase (COG0472; EC 2.7.8.13): OHM77_11995 (WIM05392.1, 382 aa)
  UDP-N-acetyl-alpha-D-muramoyl-L-alanyl-gamma-D-glutamyl-L-lysyl-D-alanyl-D-alanine + di-trans,octa-cis-undecaprenyl phosphate = Mur2Ac(oyl-L-Ala-gamma-D-Glu-L-Lys-D-Ala-D-Ala)-di-trans,octa-cis-undecaprenyl diphosphate + UMP
- MurG, UDP-N-acetylglucosamine:LPS N-acetylglucosamine transferase (COG0707; EC 2.4.1.227): OHM77_12010 (WIM05394.1, 352 aa)
  Mur2Ac(oyl-L-Ala-gamma-D-Glu-L-Lys-D-Ala-D-Ala)-di-trans,octa-cis-undecaprenyl diphosphate + UDP-N-acetyl-alpha-D-glucosamine = beta-D-GlcNAc-(1->4)-Mur2Ac(oyl-L-Ala-gamma-D-Glu-L-Lys-D-Ala-D-Ala)-di-trans,octa-cis-undecaprenyl diphosphate + UDP + H(+)
- MurI, Glutamate racemase (COG0796; EC 5.1.1.3): OHM77_06650 (WIM06940.1, 272 aa)
  L-glutamate = D-glutamate
- DdlA, D-alanine-D-alanine ligase (COG1181; EC 6.3.2.4): OHM77_12025 (WIM05397.1, 304 aa)
  2 D-alanine + ATP = D-alanyl-D-alanine + ADP + phosphate + H(+)
- Alr, Alanine racemase (COG0787; EC 5.1.1.1): OHM77_01800 (WIM06052.1, 367 aa)
  L-alanine = D-alanine
